Organism: Saccharomyces cerevisiae S288C

Components:
BMH1 (Protein BMH1, UniProt P29311)
NTH1 (Cytosolic neutral trehalase, UniProt P32356)
BMH2 (Protein BMH2, UniProt P34730)
PIK1 (Phosphatidylinositol 4-kinase PIK1, UniProt P39104)
FPK1 (Flippase kinase 1, UniProt P53739)
CYK3 (Cytokinesis protein 3, UniProt Q07533)
RCN2 (Regulator of calcineurin 2, UniProt Q12044)
KCS1 (Inositol hexakisphosphate kinase 1, UniProt Q12494)

Evidence: machine learning method evidence used in automatic assertion (ECO:0008004)

Complex: Predicted complex BMH1-BMH2-CYK3-FPK1 and others
Complex Portal accession: CPX-27679